One subsystem of AGORA2 Bacillus subtilis subsp subtilis 516 BAMY 102 633920 16710904, a genome-scale metabolic model of Bacillus subtilis subsp subtilis 516 BAMY 102 633920 16710904, version 2.01: 4 reactions and 6 genes.

- 4-Aminobutanal + Water + Nicotinamide adenine dinucleotide => 4-Aminobutanoate + 2 proton + Nicotinamide adenine dinucleotide - reduced in the cytosol. Aminobutyraldehyde Dehydrogenase (EC 1.2.1.-, 1.2.1.19, 1.2.1.3), encoded by ADB62_RS12365 or ADB62_RS11890 or ADB62_RS12805 or ADB62_RS09020 or ADB62_RS16610.
- 4-Aminobutanal + Water + Nicotinamide adenine dinucleotide phosphate <=> 4-Aminobutanoate + 2 proton + Nicotinamide adenine dinucleotide phosphate - reduced in the cytosol. 4-Aminobutyraldehyde:nad[c]+ oxidoreductase (EC 1.2.1.3), encoded by ADB62_RS12365 or ADB62_RS12805 or ADB62_RS11890 or ADB62_RS09020 or ADB62_RS16610.
- L-aspartate + proton => beta-alanine + Carbon dioxide in the cytosol. Aspartate 1-Decarboxylase (EC 4.1.1.11, 4.1.1.15), encoded by ADB62_RS18630.
- beta-Aminopropion aldehyde + Water + Nicotinamide adenine dinucleotide => beta-alanine + 2 proton + Nicotinamide adenine dinucleotide - reduced in the cytosol. Beta-Aminopropion Aldehyde:NAD+ Oxidoreductase, encoded by ADB62_RS16610 or ADB62_RS09020 or ADB62_RS11890 or ADB62_RS12805 or ADB62_RS12365.

Subsystem: Beta-alanine metabolism